Capsule polysaccharide biosynthesis in Enterococcus hirae ATCC 9790

Class: Capsule biogenesis. Proteins placed by automatic annotation (unreviewed entries).

Member: non-specific protein-tyrosine kinase (EC 2.7.10.2). Genes: EHR_08900 (I6S204), EHR_03805 (I6T528)
  L-tyrosyl-[protein] + ATP = O-phospho-L-tyrosyl-[protein] + ADP + H(+) [RHEA:10596]
